Starch and sucrose metabolism in Chimaeribacter californicus
Subsystem of 2060067.5 (emmamglass/ProbioticsAndWomensHealth), a genome-scale metabolic model of Chimaeribacter californicus. It holds 20 reactions and 43 genes.
The model file names no subsystems; reactions are grouped by the subsystem or pathway that their identifiers have in BiGG, VMH, KEGG or MetaCyc, so a group may be only a fragment of its pathway.
The model names genes by KEGG entries, such as mup:A0256_12745. These are probably homologs, not this organism's own genes.

reaction | equation | compartment | EC | gene rule | PMID
rxn01967_c: beta-D-Glucose 1-phosphate 1,6-phosphomutase | beta-D-Glucose 1-phosphate <-> beta-D-Glucose 6-phosphate | cytosol | 5.4.2.6 | mup:A0256_12745 or csh:Closa_0870 or csj:CSK29544_02909 or chrz:CO230_10465 | -
rxn32595_c: maltose glucohydrolase | Maltose + H2O <-> 2 ALPHA-D-GLUCOSE | cytosol | 3.2.1.20 | gwc:GWCH70_0704 or bage:BADSM9389_13700 or smac:SMDB11_0308 or gsr:GS3922_12440 or sna:Snas_3307 | -
rxn28256_c: R06088 | H2O + Sucrose <-> ALPHA-D-GLUCOSE + FRUCTOSE | cytosol | 3.2.1.20, 3.2.1.26, 3.2.1.48 | gwc:GWCH70_0704 or bage:BADSM9389_13700 or smac:SMDB11_0308 or kpj:N559_3834 or sfw:WN53_01425 or gsr:GS3922_12440 or sna:Snas_3307 | -
rxn15075_c: Maltose-6'-phosphate 6-phosphoglucohydrolase | H2O + maltose-6-phosphate <-> ALPHA-D-GLUCOSE + 6-O-phosphonato-alpha-D-glucopyranose | cytosol | 3.2.1.122 | elp:P12B_c3817 | -
rxn15073_c: Alpha,Alpha-Trehalose-6-Phosphate Phosphoglucohydrolase | H2O + Trehalose 6-phosphate <-> ALPHA-D-GLUCOSE + 6-O-phosphonato-alpha-D-glucopyranose | cytosol | 3.2.1.122 | elp:P12B_c3817 or ebf:D782_2350 or eame:GXP68_18990 | -
rxn38344_c: Hexokinase | FRUCTOSE + ATP <-> ADP + H+ + 6-O-phosphonato-beta-D-fructofuranose | cytosol | 2.7.1.1, 2.7.1.4 | gqu:AWC35_14485 or sers:SERRSCBI_04555 | -
rxn15449_c: Protein-N(pai)-phosphohistidine:sugar N(pai)-phosphotransferase | Maltose + Protein N-pros-phosphohistidine <-> maltose-6-phosphate + Protein histidine | cytosol | 2.7.1.69 | ssur:ATE40_008140 or smar:SM39_3061 or eame:GXP68_03295 | -
rxn15604_c: R06212 | Sucrose + Protein N-pros-phosphohistidine <-> 6-Phosphosucrose + Protein histidine | cytosol | 2.7.1.69 | blab:EYS05_06370 or spe:Spro_3660 | -
rxn31919_c: Sucrose-Phosphatase | H2O + 6-Phosphosucrose -> Phosphate + Sucrose | cytosol | 3.1.3.24 | nwr:E3U44_09995 | -
rxn00577_c: Sucrose:Phosphate Alpha-D-Glucosyltransferase | Phosphate + Sucrose <-> D-Fructose + Glucose-1-phosphate | cytosol | 2.4.1.7 | vbl:L21SP4_02131 or dori:FH5T_18340 | -
rxn30018_c: Beta-Fructofuranosidase | H2O + 6-Phosphosucrose <-> D-glucose-6-phosphate + D-Fructose | cytosol | 3.2.1.26 | kpj:N559_3834 | -
rxn31426_c: 1,4-alpha-D-Glucan:orthophosphate alpha-D-glucosyltransferase | Glucose-1-phosphate + Amylose <-> Starch + Phosphate | cytosol | 2.4.1.1 | yen:YE4009 or sfj:SAMEA4384070_4592 or eame:GXP68_00870 or slq:M495_23360 or pfu:PF1108 or enf:AKI40_0377 | -
rxn15098_c: Cellobiose:Phosphate Alpha-D-Glucosyltransferase | Glucose-1-phosphate + beta-D-Glucose -> beta-Cellobiose + Phosphate | cytosol | 2.4.1.20 | pkc:PKB_5472 | -
rxn19776_c: Adenosine Diphosphate Glucose Pyrophosphorylase | ATP + Glucose-1-phosphate -> ADPglucose + PPi | cytosol | 2.7.7.27 | yak:ACZ76_08225 | -
rxn11965_c: rxn11965 | TRHL + Protein N-pros-phosphohistidine <-> Trehalose 6-phosphate + Protein histidine | cytosol | 2.7.1.69 | smar:SM39_3061 or rah:Rahaq_0520 | -
rxn38812_c: R06228 | Trehalose 6-phosphate + H2O <-> TRHL + Phosphate | cytosol | 3.1.3.12 | mabl:MMASJCM_0567 | -
rxn30442_c: Alpha,Alpha-Trehalase (Vacuolar) | H2O + TRHL <-> 2 D-Glucose | cytosol | 3.2.1.28 | palh:B1H58_18760 | -
rxn06403_c: D-Glucoside glucohydrolase | D-Glucoside + H2O <-> ROH + D-Glucose | cytosol | 3.2.1.21 | mfol:DXT68_14260 or noa:BKM31_32915 or eame:GXP68_18910 or enc:ECL_02390 or plul:FOB45_06540 or now:GBF35_11770 | -
rxn38824_c: UDP glucuronic epimerase | UDPglucuronate <-> UDPgalacturonate | cytosol | 5.1.3.6 | deo:CAY53_10930 or mthi:C7M52_01285 | -
rxn33580_c: Cellobiose Glucohydrolase | CELB + H2O <-> 2 beta-D-Glucose | cytosol | 3.2.1.21 | mfol:DXT68_14260 or noa:BKM31_32915 or eame:GXP68_18910 or enc:ECL_02390 or plul:FOB45_06540 or now:GBF35_11770 | -

Genes: yen:YE4009, sfj:SAMEA4384070_4592, eame:GXP68_00870, slq:M495_23360, pfu:PF1108, enf:AKI40_0377, gqu:AWC35_14485, sers:SERRSCBI_04555, mup:A0256_12745, csh:Closa_0870, csj:CSK29544_02909, chrz:CO230_10465, gwc:GWCH70_0704, bage:BADSM9389_13700, smac:SMDB11_0308, gsr:GS3922_12440, sna:Snas_3307, kpj:N559_3834, sfw:WN53_01425, ssur:ATE40_008140, smar:SM39_3061, eame:GXP68_03295, blab:EYS05_06370, spe:Spro_3660, mabl:MMASJCM_0567, nwr:E3U44_09995, rah:Rahaq_0520, deo:CAY53_10930, mthi:C7M52_01285, mfol:DXT68_14260, noa:BKM31_32915, eame:GXP68_18910, enc:ECL_02390, plul:FOB45_06540, now:GBF35_11770, elp:P12B_c3817, ebf:D782_2350, eame:GXP68_18990, palh:B1H58_18760, pkc:PKB_5472, yak:ACZ76_08225, vbl:L21SP4_02131, dori:FH5T_18340